Thymidylate biosynthesis in Gimibacter soli 6D33

Genome GCF_028463845.1 (Alphaproteobacteria); 4 of 7 orthologous groups present.

- Dcd, dCTP deaminase (COG0717; EC 3.5.4.13): PH603_RS03710 (WP_289504594.1, 184 aa)
- Dut, dUTP pyrophosphatase (dUTPase) (COG0756; EC 3.6.1.23): PH603_RS01185 (WP_289504089.1, 151 aa)
- ThyA, Thymidylate synthase (COG0207; EC 2.1.1.45): PH603_RS13620 (WP_289503086.1, 330 aa)
- Tmk, Thymidylate kinase (COG0125; EC 2.7.4.9): PH603_RS10000 (WP_289502333.1, 214 aa)
Not found in this genome: NrdD (COG1328), Dut2 (COG4508), ThyX (COG1351)
